Pentose phosphate pathway in Prochlorococcus marinus str. MIT 9301

Class: Carbohydrate degradation. Proteins placed by automatic annotation (unreviewed entries).

Sub-pathway: D-ribose 5-phosphate from D-ribulose 5-phosphate (non-oxidative stage)
Step 1 of 1: ribose-5-phosphate isomerase (EC 5.3.1.6). Genes: rpiA (P9301_16801, A3PEX8)
  aldehydo-D-ribose 5-phosphate = D-ribulose 5-phosphate [RHEA:14657]

Sub-pathway: D-ribulose 5-phosphate from D-glucose 6-phosphate (oxidative stage)
Step 1 of 3: glucose-6-phosphate dehydrogenase (NADP(+)) (EC 1.1.1.49); glucose-6-phosphate dehydrogenase [NAD(P)(+)] (EC 1.1.1.363). Genes: zwf (P9301_11811, A3PDH9)
  D-glucose 6-phosphate + NADP(+) = 6-phospho-D-glucono-1,5-lactone + NADPH + H(+) [RHEA:15841]
Step 2 of 3: 6-phosphogluconolactonase (EC 3.1.1.31). Genes: pgl (P9301_08311, A3PCH9)
  6-phospho-D-glucono-1,5-lactone + H2O = 6-phospho-D-gluconate + H(+) [RHEA:12556]
Step 3 of 3: phosphogluconate dehydrogenase (NADP(+)-dependent, decarboxylating) (EC 1.1.1.44). Genes: gnd (P9301_08301, A3PCH8)
  6-phospho-D-gluconate + NADP(+) = D-ribulose 5-phosphate + CO2 + NADPH [RHEA:10116]
